Gluconeogenesis in Acinetobacter pittii PHEA-2

Class: Carbohydrate biosynthesis. Proteins placed by automatic annotation (unreviewed entries).

Member: phosphoenolpyruvate carboxykinase (GTP) (EC 4.1.1.32). Genes: pckG (BDGL_002111, F0KLU3)
  oxaloacetate + GTP = phosphoenolpyruvate + GDP + CO2 [RHEA:10388]
Member: fructose-bisphosphatase (EC 3.1.3.11). Genes: fbp (BDGL_002032, F0KL60)
  beta-D-fructose 1,6-bisphosphate + H2O = beta-D-fructose 6-phosphate + phosphate [RHEA:11064]
Member: pyruvate, water dikinase (EC 2.7.9.2). Genes: ppsA (BDGL_001652, F0KHU3)
  pyruvate + ATP + H2O = phosphoenolpyruvate + AMP + phosphate + 2 H(+) [RHEA:11364]
Member: glucose-6-phosphate isomerase (EC 5.3.1.9). Genes: pgi (BDGL_002986, F0KIS2)
  alpha-D-glucose 6-phosphate = beta-D-fructose 6-phosphate [RHEA:11816]
Member: triose-phosphate isomerase (EC 5.3.1.1). Genes: tpiA (BDGL_003241, F0KLB0)
  D-glyceraldehyde 3-phosphate = dihydroxyacetone phosphate [RHEA:18585]
